Sulfur relay system - Pyruvatibacter mobilis
KEGG pathway pmob04122
Organism: Pyruvatibacter mobilis (Prokaryotes > Bacteria > Alphaproteobacteria > Pyruvatibacter)
Derived from the reference map by orthology, which does not show that the pathway is active here.
Class: Genetic Information Processing > Folding, sorting and degradation

## Interactions and regulation (reference wiring, genes placed by orthology)
- Key: -> activation, -| inhibition, => induced expression, =| repressed expression, --- binding, -+- dissociation, ..> indirect effect, -/- lost interaction, ... state change.
- HG718_07985 [iscS] -> sseA
- HG718_07985 [iscS] -> HG718_00670 [tusA]
- moaD --- HG718_13015 [moeB]
- moaD -> HG718_02800 [MOCS2B]
- HG718_07985 [iscS] -> HG718_13015 [moeB]

## Genes
- HG718_07985: cysteine desulfurase [K04487; EC 2.8.1.7]
- sseA (HG718_06305): 3-mercaptopyruvate sulfurtransferase [K01011; EC 2.8.1.1, 2.8.1.2]
- HG718_00670: sulfurtransferase TusA family protein [K04085; EC 2.8.1.-]
- mnmA (HG718_02355): tRNA 2-thiouridine(34) synthase MnmA [K00566; EC 2.8.1.13]
- HG718_02800: molybdenum cofactor biosynthesis protein MoaE [K03635; EC 2.8.1.12]
- moaA (HG718_09390): GTP 3',8-cyclase MoaA [K03639; EC 4.1.99.22]
- moaD (HG718_02805): molybdopterin converting factor subunit 1 [K03636]
- HG718_13015: HesA/MoeB/ThiF family protein [K21029; EC 2.7.7.80]
- moaC (HG718_07500): cyclic pyranopterin monophosphate synthase MoaC [K03637; EC 4.6.1.17]
- HG718_08775: molybdenum cofactor biosynthesis protein [K03638; EC 2.7.7.75]
- thiS (HG718_08080): sulfur carrier protein ThiS [K03154]
